Organism: Ficus carica

Inferred computationally, by protein orthology, from the curated rice pathway; names of forms and residue numbers follow that pathway's proteins.

Steps in order:

Step 1. Conversion of L-Val to KIV
Reaction: 2OG + L-Val => KIV + L-Glu
Compartment: mitochondrial matrix
Enzyme or catalyst: Homologues of Branched-chain amino acid aminotransferase, branched-chain-amino-acid:2-oxoglutarate transaminase activity (EC 2.6.1.42)
Where:
  2OG = 2-oxoglutarate(2-)
  L-Val = L-valine zwitterion
  KIV = 3-methyl-2-oxobutanoate
  L-Glu = L-glutamate(1-)
  Homologues of Branched-chain amino acid aminotransferase = any of FCD_00003661, FCD_00003662, FCD_00015365, FCD_00019681
Next: step 2

Step 2. Conversion of KIV to ISB-CoA
Reaction: CoA-SH + KIV + NAD+ => CO2 + ISB-CoA + NADH
Compartment: mitochondrial matrix
Enzyme or catalyst: 2-oxoisovalerate dehydrogenase, obsolete branched-chain alpha-keto acid dehydrogenase activity (EC 1.2.1.25)
Where:
  CoA-SH = coenzyme A(4-)
  ISB-CoA = isobutyryl-CoA(4-)
  2-oxoisovalerate dehydrogenase = complex of Homologues of 2-oxoisovalerate dehydrogenase alpha subunit, Homologues of Branched-chain alpha-keto acid decarboxylase E1 beta subunit
  Homologues of 2-oxoisovalerate dehydrogenase alpha subunit = any of FCD_00017430, FCD_00012096, FCD_00033807
  Homologues of Branched-chain alpha-keto acid decarboxylase E1 beta subunit = any of FCD_00019367, FCD_00024380
Next: step 3

Step 3. Conversion of ISB-CoA to MACR-CoA
Reaction: FAD + ISB-CoA => FADH2 + MACR-CoA
Compartment: mitochondrial matrix
Enzyme or catalyst: Homologues of Isovaleryl-CoA dehydrogenase, 3-methylbutanoyl-CoA dehydrogenase activity (EC 1.3.8.4)
Where:
  MACR-CoA = methacrylyl-CoA(4-)
  Homologues of Isovaleryl-CoA dehydrogenase = any of FCD_00001360, FCD_00032415
Next: step 4

Step 4. Conversion of MACR-CoA to 3-hydroxy-isobutyryl-CoA
Reaction: H2O + MACR-CoA => 3-hydroxy-isobutyryl-CoA
Compartment: mitochondrial matrix
Enzyme or catalyst: FCD_00010131, enoyl-CoA hydratase activity (EC 4.2.1.17)
Where:
  3-hydroxy-isobutyryl-CoA = 3-hydroxy-2-methylpropanoyl-CoA
Next: step 5

Step 5. Conversion of 3-hydroxy-isobutyryl-CoA to 3-hydroxy-isobutyrate
Reaction: H2O + 3-hydroxy-isobutyryl-CoA => 3-hydroxy-isobutyrate + CoA-SH
Compartment: mitochondrial matrix
Enzyme or catalyst: FCD_00016344, 3-hydroxyisobutyryl-CoA hydrolase activity (EC 3.1.2.4)
Where:
  3-hydroxy-isobutyrate = 3-hydroxyisobutyric acid
Next: step 6

Step 6. Conversion of 3-hydroxy-isobutyrate to methylmalonate-semialdehyde
Reaction: 3-hydroxy-isobutyrate + NAD+ => NADH + methylmalonate-semialdehyde
Compartment: mitochondrial matrix
Enzyme or catalyst: FCD_00021160 [mitochondrial inner membrane], 3-hydroxyisobutyrate dehydrogenase activity (EC 1.1.1.31)
Where:
  methylmalonate-semialdehyde = (S)-methylmalonate semialdehyde
Next: step 7

Step 7. Conversion of methylmalonate-semialdehyde to Propionyl-CoA
Reaction: methylmalonate-semialdehyde + CoA-SH + NAD+ => PROP-CoA + CO2 + NADH
Compartment: mitochondrial matrix
Enzyme or catalyst: Homologues of Methylmalonate-semialdehyde dehydrogenase, methylmalonate-semialdehyde dehydrogenase (acylating, NAD+) activity (EC 1.2.1.27)
Where:
  PROP-CoA = propionyl-CoA(4-)
  Homologues of Methylmalonate-semialdehyde dehydrogenase = any of FCD_00036286, FCD_00017007, FCD_00036288

Genes (17): FCD_00001360, FCD_00003661, FCD_00003662, FCD_00010131, FCD_00012096, FCD_00015365, FCD_00016344, FCD_00017007, FCD_00017430, FCD_00019367, FCD_00019681, FCD_00021160, FCD_00024380, FCD_00032415, FCD_00033807, FCD_00036286, FCD_00036288

Name of the pathway: Valine degradation
Plant Reactome R-FCR-1119479; GO: L-valine catabolic process (GO:0006574)

Part of: Amino acid catabolism